One subsystem of EMBL GEMs Microbacterium indicum DSM 19969, a genome-scale metabolic model of Microbacterium indicum DSM 19969: 10 reactions and 13 genes.
The model file names no subsystems; reactions are grouped by the subsystem or pathway that their identifiers have in BiGG, VMH, KEGG or MetaCyc, so a group may be only a fragment of its pathway.

1. Alanyl aminopeptidase (cys-gly), EC 3.4.13.18
   Cys-Gly + H2O => L-Cysteine + Glycine  (cytosol)
   Genes: WP_029149778.1 or WP_029149995.1

2. Cysteine synthase  Thiosulfate, EC 2.5.1.47, 2.5.1.49, 4.2.99.8
   O-Acetyl-L-serine + Reduced thioredoxin + Thiosulfate <=> Acetate + L-Cysteine + H+ + Sulfite + Oxidized thioredoxin  (cytosol)
   Genes: WP_029151005.1

3. Sulfate adenyltransferase, EC 2.7.7.4
   ATP + GTP + H2O + Sulfate => Adenosine 5'-phosphosulfate + GDP + Phosphate + Diphosphate  (cytosol)
   Genes: WP_029150165.1 or (WP_029151072.1 and WP_029151073.1)

4. Adenylyl-sulfate kinase, EC 2.7.1.25
   Adenosine 5'-phosphosulfate + ATP => ADP + H+ + 3'-Phosphoadenylyl sulfate  (cytosol)
   Genes: WP_051172692.1 or (WP_029151072.1 and WP_029151073.1)

5. Phosphoadenylyl-sulfate reductase (thioredoxin), EC 1.8.4.8
   3'-Phosphoadenylyl sulfate + Reduced thioredoxin => 2 H+ + Adenosine 3',5'-bisphosphate + Sulfite + Oxidized thioredoxin  (cytosol)
   Genes: WP_029150254.1 or WP_036320924.1

6. 3',5'-bisphosphate nucleotidase, EC 3.1.3.7
   H2O + Adenosine 3',5'-bisphosphate => AMP + Phosphate  (cytosol)
   Genes: WP_084502710.1

7. Serine O-acetyltransferase, EC 2.3.1.30
   Acetyl-CoA + L-Serine <=> O-Acetyl-L-serine + CoA  (cytosol)
   Genes: WP_036320653.1

8. Cysteine synthase, EC 2.5.1.65
   O-Acetyl-L-serine + Hydrogen sulfide => Acetate + L-Cysteine + H+  (cytosol)
   Genes: WP_029149420.1 or WP_029150649.1 or WP_029151005.1

9. Cysteine synthase, EC 2.5.1.47, 2.5.1.65
   O-Acetyl-L-serine + Hydrogen sulfide => Acetate + L-Cysteine  (cytosol)
   Genes: WP_029151005.1

10. O-acetyl-L-serine sulfhydrylase, EC 2.5.1.47
   O-Acetyl-L-serine + Thiosulfate => Acetate + S-Sulfo-L-cysteine  (cytosol)
   Genes: WP_029151005.1

Subsystem: Cysteine Metabolism